CTP biosynthesis via de novo pathway in Panagrellus redivivus

Class: Pyrimidine metabolism. Proteins placed by automatic annotation (unreviewed entries).

Sub-pathway: CTP from UDP
Step 2 of 2: CTP synthase (glutamine hydrolyzing) (EC 6.3.4.2). Genes: A0A7E4US56, A0A7E4ZR54
  UTP + L-glutamine + ATP + H2O = CTP + L-glutamate + ADP + phosphate + 2 H(+) [RHEA:26426]
